Organism: Nitratireductor basaltis. Proteins placed by automatic annotation (unreviewed entries).

Member: apolipoprotein N-acyltransferase (EC 2.3.1.269). Genes: lnt (EL18_02348, A0A084UEB4)
  N-terminal S-1,2-diacyl-sn-glyceryl-L-cysteinyl-[lipoprotein] + a glycerophospholipid = N-acyl-S-1,2-diacyl-sn-glyceryl-L-cysteinyl-[lipoprotein] + a 2-acyl-sn-glycero-3-phospholipid + H(+) [RHEA:48228]

Pathway: lipoprotein biosynthesis (N-acyl transfer) (protein modification) in Nitratireductor basaltis.
